Cobalamine/B12 biosynthesis in Caldimonas brevitalea DSM 7029

Genome GCF_001017435.1 (Betaproteobacteria); 19 of 24 orthologous groups present.

- CysG, Uroporphyrinogen-III C-methyltransferase (COG0007; EC 2.1.1.107): AAW51_RS10140 (WP_083438202.1, 269 aa), AAW51_RS16255 (WP_047195434.1, 268 aa)
- CobF, Precorrin-2 methylase (COG2243; EC 2.1.1.130): AAW51_RS02595 (WP_047193373.1, 266 aa)
- CobJ, Precorrin-3B methylase (COG1010; EC 2.1.1.131): AAW51_RS30600 (WP_256365112.1, 324 aa)
- CobM, Precorrin-4 methylase (COG2875; EC 2.1.1.133;EC 2.1.1.271): AAW51_RS02620 (WP_047193378.1, 263 aa)
- CobL, Precorrin-6B methylase 1 (COG2241; EC 2.1.1.132): AAW51_RS02600 (WP_047193374.1, 443 aa)
- CobL, Precorrin-6B methylase 2 (COG2242; EC 2.1.1.132): AAW51_RS02600 (WP_047193374.1, 443 aa)
- CobH, Precorrin-8X methylmutase CbiC/CobH (COG2082; EC 5.4.99.61): AAW51_RS02610 (WP_047193376.1, 229 aa)
- CobB, Cobyrinic acid a,c-diamide synthase (COG1797; EC 6.3.5.9;EC6.3.5.11): AAW51_RS12045 (WP_047194822.1, 438 aa)
- CobN, Cobalamin biosynthesis protein CobN, Mg-chelatase (COG1429; EC 6.6.1.2): AAW51_RS24085 (WP_053013876.1, 1343 aa)
- BtuR, ATP:corrinoid adenosyltransferase (COG2109; EC 2.5.1.17): AAW51_RS12050 (WP_047194823.1, 209 aa)
- PduO, Cob(II)alamin adenosyltransferase (COG2096; EC 2.5.1.17): AAW51_RS27560 (WP_047197178.1, 198 aa)
- CobQ, Cobyric acid synthase (COG1492; EC 6.3.5.10): AAW51_RS12025 (WP_238947840.1, 510 aa)
- CbiB, Cobalamin biosynthesis protein CobD/CbiB (COG1270; EC 6.3.1.10): AAW51_RS12030 (WP_047194819.1, 312 aa), AAW51_RS18695 (WP_047198024.1, 329 aa)
- CobU, Adenosyl cobinamide kinase/adenosyl cobinamide phosphate guanylyltransferase (COG2087; EC 2.7.7.62;EC 2.7.1.156): AAW51_RS16190 (WP_053013644.1, 191 aa)
- CobS, Cobalamin synthase CobS (adenosylcobinamide-GDP ribazoletransferase) (COG0368; EC 2.7.8.26): AAW51_RS16180 (WP_047195422.1, 265 aa)
- SirB, Sirohydrochlorin ferrochelatase (COG2138; EC 4.99.1.3): AAW51_RS02615 (WP_047193377.1, 295 aa), AAW51_RS15515 (WP_047195329.1, 126 aa)
- CbiG, Cobalt-precorrin 5A hydrolase (COG2073; EC 3.7.1.12): AAW51_RS02590 (WP_047193372.1, 256 aa)
- CbiD, Cobalt-precorrin-5B methyltransferase (COG1903; EC 2.1.1.195): AAW51_RS02605 (WP_047193375.1, 393 aa)
- CobT, NaMN:DMB phosphoribosyltransferase (COG2038; EC 2.4.2.21): AAW51_RS16185 (WP_047195423.1, 355 aa), AAW51_RS23835 (WP_047196611.1, 348 aa)
Not found in this genome: CobK (COG2099), CobT2 (COG4547), CobY (COG2266), CbiK (COG4822), CbiZ (COG1865)
